MapMan bin: Protein modification > phosphorylation > CMGC protein kinase superfamily > CDK protein kinase families > protein kinase (CDKD/CDK7)
Species: Beta vulgaris
Database: MapMan bin assignment (PLAZA 5.0)
Identifier: 18.4.3.1.4
Parent bin: Protein modification > phosphorylation > CMGC protein kinase superfamily > CDK protein kinase families

Genes assigned to this bin (1):
- EL10Ac5g11508
